AGORA2 Enterococcus cecorum DSM 20682: Pentose phosphate pathway
Organism: Enterococcus cecorum DSM 20682
19 reactions and 25 genes.

1. Deoxyribokinase, EC 2.7.1.15
   ATP + 2-deoxy-D-ribose -> 2-deoxy-D-ribose 5-phosphate(2-) + ADP + H+  (cytosol)
   Genes: g.29600.CDS.1327 or g.29600.CDS.1521

2. 2-Deoxy-D-ribose-5-phosphate acetaldehyde-lyase, EC 4.1.2.4
   2-deoxy-D-ribose 5-phosphate(2-) <-> Acetaldehyde + Glyceraldehyde 3-phosphate  (cytosol)
   Genes: g.29600.CDS.18 or g.29600.CDS.1260

3. 2-dehydro-3-deoxy-D-gluconate-6-phosphate, EC 4.1.2.14
   2-Dehydro-3-deoxy-D-gluconate 6-phosphate <-> Glyceraldehyde 3-phosphate + Pyruvate  (cytosol)
   Genes: 1121864.4.1246_1.peg or 1121864.4.412_1.peg

4. Transketolase, EC 2.2.1.1
   alpha-D-Ribose 5-phosphate + D-xylulose 5-phosphate(2-) <-> Glyceraldehyde 3-phosphate + Sedoheptulose 7-phosphate  (cytosol)
   Genes: 1121864.4.2034_42.peg

5. Transketolase, EC 2.2.1.1
   D-Erythrose 4-phosphate + D-xylulose 5-phosphate(2-) <-> D-Fructose 6-phosphate + Glyceraldehyde 3-phosphate  (cytosol)
   Genes: 1121864.4.2034_42.peg

6. ATPSedoheptulose 7-phosphate 1-phosphotransferase, EC 2.7.1.11
   ATP + Sedoheptulose 7-phosphate -> ADP + H+ + Sedoheptulose 1,7-bisphosphate  (cytosol)
   Genes: g.29600.CDS.1598 or (g.29600.CDS.1995 or g.29600.CDS.1528)

7. Sedoheptulose 1,7-bisphosphate D-glyceraldehyde-3-phosphate-lyase, EC 4.1.2.13
   Sedoheptulose 1,7-bisphosphate <-> Dihydroxyacetone phosphate + D-Erythrose 4-phosphate  (cytosol)
   Genes: g.29600.CDS.1691

8. 2-Deoxy-D-Ribose 1-Phosphate 1, 5-Phosphomutase Ec:5.4.2.7
   2-Deoxy-D-ribose 1-phosphate <-> 2-deoxy-D-ribose 5-phosphate(2-)  (cytosol)
   Genes: g.29600.CDS.5

9. beta-D-Glucose-6-phosphateNADP+ 1-oxoreductase, EC 1.1.1.49
   beta-D-glucose 6-phosphate + NADP+ <-> 6-phospho-D-glucono-1,5-lactone + H+ + NADPH  (cytosol)
   Genes: 1121864.4.1531_46.peg

10. 6-Phosphogluconolactonase, EC 3.1.1.31
   6-phospho-D-glucono-1,5-lactone + H2O -> 6-Phospho-D-gluconate + H+  (cytosol)
   Genes: 1121864.4.883_32.peg

11. Phosphogluconate Dehydrogenase, EC 1.1.1.351, 1.1.1.44
   6-Phospho-D-gluconate + NADP+ -> CO2 + NADPH + D-ribulose 5-phosphate(2-)  (cytosol)
   Genes: 1121864.4.1155_18.peg

12. Ribulose 5-Phosphate 3-Epimerase, EC 5.1.3.1
   D-ribulose 5-phosphate(2-) <-> D-xylulose 5-phosphate(2-)  (cytosol)
   Genes: g.29600.CDS.43 or (g.29600.CDS.996 or g.29600.CDS.2227)

13. Ribose-5-Phosphate Isomerase, EC 5.3.1.6
   alpha-D-Ribose 5-phosphate <-> D-ribulose 5-phosphate(2-)  (cytosol)
   Genes: 1121864.4.55_39.peg

14. glucose 6-phosphate dehydrogenase
   D-Glucose 6-phosphate + NADP+ -> 6-phospho-D-glucono-1,5-lactone + H+ + NADPH  (cytosol)
   Genes: 1121864.4.1531_46.peg

15. Gluconate dehydratase, EC 4.2.1.39
   D-gluconate -> 2-Dehydro-3-deoxy-D-gluconate + H2O  (cytosol)
   Genes: 1121864.3.peg.609

16. gluconokinase, EC 2.7.1.12
   ATP + D-gluconate -> 6-Phospho-D-gluconate + ADP + H+  (cytosol)
   Genes: g.29600.CDS.397 or g.29600.CDS.397

17. Phosphopentomutase, EC 5.4.2.-, 5.4.2.2, 5.4.2.7
   alpha-D-Ribose 1-phosphate <-> alpha-D-Ribose 5-phosphate  (cytosol)
   Genes: g.29600.CDS.5 or (g.29600.CDS.402 or g.29600.CDS.831)

18. Phosphoribosylpyrophosphate Synthetase, EC 2.7.6.1
   ATP + alpha-D-Ribose 5-phosphate <-> AMP + H+ + 5-Phospho-alpha-D-ribose 1-diphosphate  (cytosol)
   Genes: g.29600.CDS.669 or g.29600.CDS.576

19. Ribokinase, EC 2.7.1.15
   ATP + D-ribose -> ADP + H+ + alpha-D-Ribose 5-phosphate  (cytosol)
   Genes: g.29600.CDS.1521 or g.29600.CDS.1327